Organism: Cryptosporidium ubiquitum. Proteins placed by automatic annotation (unreviewed entries).

Sub-pathway: CTP from UDP
Step 2 of 2: CTP synthase (glutamine hydrolyzing) (EC 6.3.4.2). Genes: cubi_01857 (A0A1J4MMA8)
  UTP + L-glutamine + ATP + H2O = CTP + L-glutamate + ADP + phosphate + 2 H(+) [RHEA:26426]

Pathway: CTP biosynthesis via de novo pathway (pyrimidine metabolism) in Cryptosporidium ubiquitum.
